Threonine biosynthesis in Saccharothrix espanaensis DSM 44229

Genome GCF_000328705.1 (Actinomycetota); 3 of 3 orthologous groups present.

- ThrB, Homoserine kinase (COG0083; EC 2.7.1.39): BN6_RS35610 (WP_041315269.1, 291 aa)
  L-homoserine + ATP = O-phospho-L-homoserine + ADP + H(+)
- SrkA, Homoserine kinase (COG2334; EC 2.7.1.39): BN6_RS04570 (WP_015098372.1, 265 aa), BN6_RS05645 (WP_148302745.1, 265 aa), BN6_RS10950 (WP_041312569.1, 306 aa), BN6_RS38440 (WP_015105270.1, 289 aa), BN6_RS38710 (WP_231905476.1, 310 aa)
  L-homoserine + ATP = O-phospho-L-homoserine + ADP + H(+)
- ThrC, Threonine synthase (COG0498; EC 4.2.3.1): BN6_RS07065 (WP_015098877.1, 420 aa), BN6_RS28320 (WP_015103256.1, 430 aa), BN6_RS35615 (WP_015104711.1, 358 aa)
  O-phospho-L-homoserine + H2O = L-threonine + phosphate
